Organism: Alkalihalobacillus trypoxylicola. Proteins placed by automatic annotation (unreviewed entries).

Sub-pathway: (S)-malate from fumarate
Step 1 of 1: fumarate hydratase (EC 4.2.1.2). Genes: fumC (AZF04_04850, A0A162E9I4)
  (S)-malate = fumarate + H2O [RHEA:12460]

Sub-pathway: oxaloacetate from (S)-malate (quinone route)
Step 1 of 1: malate dehydrogenase (quinone) (EC 1.1.5.4). Genes: mqo (AZF04_08180, A0A161PC93)
  (S)-malate + a quinone = a quinol + oxaloacetate [RHEA:46012]

Sub-pathway: isocitrate from oxaloacetate
Step 1 of 2: citrate synthase (unknown stereospecificity) (EC 2.3.3.16); citrate (Si)-synthase (EC 2.3.3.1). Genes: AZF04_05385 (A0A162EB47)
  oxaloacetate + acetyl-CoA + H2O = citrate + CoA + H(+) [RHEA:16845]
Step 2 of 2: aconitate hydratase (EC 4.2.1.3). Genes: AZF04_00705 (A0A162F6C8)
  citrate = D-threo-isocitrate [RHEA:10336]

Sub-pathway: succinate from succinyl-CoA (ligase route)
Step 1 of 1: succinate--CoA ligase (ADP-forming) (EC 6.2.1.5); succinate--CoA ligase (GDP-forming) (EC 6.2.1.4). Genes: sucD (AZF04_01675, A0A162F8Y5), sucC (AZF04_01680, A0A162F8Z1)
  succinate + ATP + CoA = succinyl-CoA + ADP + phosphate [RHEA:17661]
  GTP + succinate + CoA = succinyl-CoA + GDP + phosphate [RHEA:22120]

Pathway: tricarboxylic acid cycle (carbohydrate metabolism) in Alkalihalobacillus trypoxylicola.
